Protein modification > phosphorylation > CK protein kinase superfamily > protein kinase (MLK)
Aquilegia oxysepala, MapMan bin assignment (PLAZA 5.0)

Identifier: 18.4.4.2
Parent bin: Protein modification > phosphorylation > CK protein kinase superfamily

Genes assigned to this bin (5):
Aqoxy1G00150, Aqoxy2G00093, Aqoxy2G00556, Aqoxy7G01450, Aqoxy7G03784
